Drug metabolism - other enzymes - Takifugu rubripes (torafugu)
KEGG pathway tru00983
Organism: Takifugu rubripes (torafugu) (Eukaryotes > Animals > Fishes > other Teleostei)
Genes are placed on KEGG's reference pathway by orthology. The organism may not use every step.
Class: Metabolism > Xenobiotics biodegradation and metabolism

Reactions
* Capecitabine (JAN/USP/INN) => 5'-Deoxy-5-fluorocytidine. Capecitabine + H2O <=> 5'-Deoxy-5-fluorocytidine + 1-Pentanol + CO2 (R08220, EC 3.1.1.1). Catalysed by carboxylesterase 2: ces2b (101072925).
* 5'-Deoxy-5-fluorocytidine => Doxifluridine (JP19/INN). 5'-Deoxy-5-fluorocytidine + H2O <=> 5'-Deoxy-5-fluorouridine + Ammonia (R08221, EC 3.5.4.5). Catalysed by cytidine deaminase: 101061814, 101075012, 101075038.
* Doxifluridine (JP19/INN) => Fluorouracil (JP19/USP/INN). 5'-Deoxy-5-fluorouridine + Orthophosphate <=> 5-FU + 5-Deoxyribose-1-phosphate (R08222, EC 2.4.2.4). Catalysed by thymidine phosphorylase: tymp (101073021).
* Fluorouracil (JP19/USP/INN) => 5,6-Dihydro-5-fluorouracil. 5-FU + NADPH + H+ <=> 5,6-Dihydro-5-fluorouracil + NADP+ (R08226, EC 1.3.1.2). Catalysed by dihydropyrimidine dehydrogenase (NADP+): dpyd (101067586).
* 5,6-Dihydro-5-fluorouracil => alpha-Fluoro-beta-ureidopropionic acid. 5,6-Dihydro-5-fluorouracil + H2O <=> alpha-Fluoro-beta-ureidopropionic acid (R08227, EC 3.5.2.2). Catalysed by dihydropyrimidinase: dpys (101078601).
* alpha-Fluoro-beta-ureidopropionic acid => alpha-Fluoro-beta-alanine. alpha-Fluoro-beta-ureidopropionic acid + H2O <=> alpha-Fluoro-beta-alanine + CO2 + Ammonia (R08228, EC 3.5.1.6). Catalysed by beta-ureidopropionase: upb1 (101073479).
* Fluorouracil (JP19/USP/INN) <=> 5-Fluorouridine. 5-FU + alpha-D-Ribose 1-phosphate <=> 5-Fluorouridine + Orthophosphate (R08229, EC 2.4.2.3). Catalysed by uridine phosphorylase: upp1 (101075591), upp2 (101078589).
* 5-Fluorouridine => 5-Fluorouridine monophosphate. 5-Fluorouridine + ATP <=> 5-Fluorouridine monophosphate + ADP (R08232, EC 2.7.1.48). Catalysed by uridine kinase: uck2b (101062871), uck1 (101063866), uckl1b (101065279), 101075096, uckl1a (101079427).
* 5-Fluorouridine monophosphate => 5-Fluorouridine diphosphate. ATP + 5-Fluorouridine monophosphate <=> ADP + 5-Fluorouridine diphosphate (R11891, EC 2.7.4.14). Catalysed by UMP-CMP kinase: cmpk1 (101065612).
* 5-Fluorouridine diphosphate => 5-Fluorodeoxyuridine diphosphate. 5-Fluorodeoxyuridine diphosphate + Thioredoxin disulfide + H2O <=> 5-Fluorouridine diphosphate + Thioredoxin (R11893, EC 1.17.4.1). Catalysed by ribonucleoside-diphosphate reductase subunit M1: 101065684, 101069675; ribonucleoside-diphosphate reductase subunit M2: 101066979, rrm2 (101070326), rrm2b (101073908).
* 5-Fluorodeoxyuridine diphosphate => 5-Fluorodeoxyuridine triphosphate. ATP + 5-Fluorodeoxyuridine diphosphate <=> ADP + 5-Fluorodeoxyuridine triphosphate (R11895, EC 2.7.4.6). Catalysed by nucleoside-diphosphate kinase: nme7 (101061595), 101061815, nme3 (101065879), nme6 (101065914), 101067543, nme4 (101076410), 101077527, 115249957.
* 5-Fluorodeoxyuridine triphosphate => 5-Fluorodeoxyuridine monophosphate. 5-Fluorodeoxyuridine triphosphate + H2O <=> 5-Fluorodeoxyuridine monophosphate + Diphosphate (R11896, EC 3.6.1.23). Catalysed by dUTP diphosphatase: dut (101062554).
* 5-Fluorodeoxyuridine monophosphate => 5-Fluorodeoxyuridine diphosphate. ATP + 5-Fluorodeoxyuridine monophosphate <=> ADP + 5-Fluorodeoxyuridine diphosphate (R11892, EC 2.7.4.14). Catalysed by UMP-CMP kinase: cmpk1.
* 5-Fluorouridine diphosphate => 5-Fluorouridine triphosphate. ATP + 5-Fluorouridine diphosphate <=> ADP + 5-Fluorouridine triphosphate (R11894, EC 2.7.4.6). Catalysed by nucleoside-diphosphate kinase: nme7, 101061815, nme3, nme6, 101067543, nme4, 101077527, 115249957.
* Fluorouracil (JP19/USP/INN) <=> Floxuridine (USP/INN). 5-FU + 2-Deoxy-D-ribose 1-phosphate <=> 5-Fluorodeoxyuridine + Orthophosphate (R08230, EC 2.4.2.4). Catalysed by thymidine phosphorylase: tymp.
* Floxuridine (USP/INN) => 5-Fluorodeoxyuridine monophosphate. 5-Fluorodeoxyuridine + ATP <=> 5-Fluorodeoxyuridine monophosphate + ADP (R08233, EC 2.7.1.21). Catalysed by thymidine kinase: tk1 (101063302), 101072081, 115248709.
* Fluorouracil (JP19/USP/INN) => 5-Fluorouridine monophosphate. 5-FU + 5-Phospho-alpha-D-ribose 1-diphosphate <=> 5-Fluorouridine monophosphate + Diphosphate (R08231, EC 2.4.2.10). Catalysed by uridine monophosphate synthetase: umps (101063489).
* Mercaptopurine (INN) => 6-Thiourate. 6-Mercaptopurine + 2 H2O + 2 Oxygen <=> 6-Thiourate + 2 Hydrogen peroxide (R08235, EC 1.17.3.2). Catalysed by xanthine dehydrogenase/oxidase: xdh (101073141).
* Mercaptopurine (INN) => 6-Methylmercaptopurine. 6-Mercaptopurine + S-Adenosyl-L-methionine <=> 6-Methylmercaptopurine + S-Adenosyl-L-homocysteine (R08236, EC 2.1.1.67). Catalysed by thiopurine S-methyltransferase: tpmt (101064328).
* 6-Methylmercaptopurine => 6-Methylthiopurine 5'-monophosphate ribonucleotide. 6-Methylmercaptopurine + 5-Phospho-alpha-D-ribose 1-diphosphate <=> 6-Methylthiopurine 5'-monophosphate ribonucleotide + Diphosphate (R08238, EC 2.4.2.8). Catalysed by hypoxanthine phosphoribosyltransferase: hprt1 (101069764), hprt1l (101071043).
* Mercaptopurine (INN) => 6-Thioinosine-5'-monophosphate. 6-Mercaptopurine + 5-Phospho-alpha-D-ribose 1-diphosphate <=> 6-Thioinosine-5'-monophosphate + Diphosphate (R08237, EC 2.4.2.8). Catalysed by hypoxanthine phosphoribosyltransferase: hprt1, hprt1l.
* 6-Thioinosine-5'-monophosphate => 6-Methylthiopurine 5'-monophosphate ribonucleotide. 6-Thioinosine-5'-monophosphate + S-Adenosyl-L-methionine <=> 6-Methylthiopurine 5'-monophosphate ribonucleotide + S-Adenosyl-L-homocysteine (R08239, EC 2.1.1.67). Catalysed by thiopurine S-methyltransferase: tpmt.
* 6-Thioinosine-5'-monophosphate => 6-Thioxanthine 5'-monophosphate. 6-Thioinosine-5'-monophosphate + NAD+ + H2O <=> 6-Thioxanthine 5'-monophosphate + NADH + H+ (R08240, EC 1.1.1.205). Catalysed by IMP dehydrogenase: impdh2 (101063415), impdh1a (101063650), impdh1b (101063819).
* 6-Thioxanthine 5'-monophosphate => 6-Thioguanosine monophosphate. 6-Thioxanthine 5'-monophosphate + ATP + L-Glutamine + H2O <=> 6-Thioguanosine monophosphate + AMP + Diphosphate + L-Glutamate (R08244, EC 6.3.5.2). Catalysed by GMP synthase (glutamine-hydrolysing): gmps (101074576).
* 6-Thioguanosine monophosphate => 6-Methylthioguanosine monophosphate. 6-Thioguanosine monophosphate + S-Adenosyl-L-methionine <=> 6-Methylthioguanosine monophosphate + S-Adenosyl-L-homocysteine (R08246, EC 2.1.1.67). Catalysed by thiopurine S-methyltransferase: tpmt.
* 6-Mercaptopurine ribonucleoside triphosphate => 6-Thioinosine-5'-monophosphate. 6-Mercaptopurine ribonucleoside triphosphate + H2O <=> 6-Thioinosine-5'-monophosphate + Diphosphate (R08243, EC 3.6.1.66). Catalysed by XTP/dITP diphosphohydrolase: itpa (101076532).
* Tioguanine (INN) => 6-Thioguanosine monophosphate. Thioguanine + 5-Phospho-alpha-D-ribose 1-diphosphate <=> 6-Thioguanosine monophosphate + Diphosphate (R08245, EC 2.4.2.8). Catalysed by hypoxanthine phosphoribosyltransferase: hprt1, hprt1l.
* Hepatotoxins => R-S-Glutathione. Hepatotoxins + Glutathione <=> R-S-Glutathione (R11905, EC 2.5.1.18). Catalysed by glutathione S-transferase: gstt2 (101063909), gstr (101065359), 101065590, 101065820, gstt1a (101068776), 101071930, 101072457, 101074398, mgst3b (101075287), mgst3a (101076227), gsto1 (101079429).
* Irinotecan (INN) => SN-38. Irinotecan + H2O <=> SN-38 + 1,4'-Bipiperidine-1'-carboxylic acid (R08255, EC 3.1.1.1). Catalysed by carboxylesterase 2: ces2b.
* SN-38 => SN38 glucuronide. SN-38 + UDP-glucuronate <=> SN38 glucuronide + UDP (R08259, EC 2.4.1.17). Catalysed by glucuronosyltransferase: 101063771, 101068092, 101071697, ugt5d1 (101076061), 101076537, ugt5g1 (101076616), 101078215, 101078725, 101078758, ugt1a1 (101079875), 101079977, 105418373, 115250820, 115252147, 115252165, 115252173.
* SN38 glucuronide => SN-38. SN38 glucuronide + H2O <=> SN-38 + D-Glucuronate (R08260, EC 3.2.1.31). Catalysed by beta-glucuronidase: 101077346, gusb (115252684).
* NPC => SN-38. NPC + H2O <=> SN-38 + 4-Amino-1-piperidinecarboxylic acid (R08258, EC 3.1.1.1). Catalysed by carboxylesterase 2: ces2b.
